Target: KLHL28
Organism: Homo sapiens
Evidence: text mining, prediction, high-throughput screens or automatic expansion of pathway diagrams; not curated as such by hand
Identifier: Q9NXS3
Protein name: Kelch-like protein 28

Text-mined or predicted regulation:
- Transcription factors without a cited paper, each regulates transcription of KLHL28: CEBPA, ETS1, FOXA1, GATA3, HNF4A, SPI1 [PAZAR, DoRothEA confidence D]; SIX5, USF1 [ENCODE-proximal]